A KEGG organism pathway
Organism: Alicyclobacillus acidoterrestris (Prokaryotes > Bacteria > Bacilli > Alicyclobacillus)
Genes are placed on KEGG's reference pathway by orthology. The organism may not use every step.

[Reactions]
Propenoyl-CoA <=> 3-Hydroxypropionyl-CoA. 3-Hydroxypropionyl-CoA <=> Propenoyl-CoA + H2O (R03045, EC 4.2.1.17). Catalysed by enoyl-CoA hydratase: K1I37_19055.
3-Oxopropanoate => Acetyl-CoA. 3-Oxopropanoate + CoA + NAD+ <=> Acetyl-CoA + CO2 + NADH + H+ (R00705, EC 1.2.1.18, 1.2.1.27). Catalysed by malonate-semialdehyde dehydrogenase (acetylating) / methylmalonate-semialdehyde dehydrogenase: K1I37_13320, K1I37_17475.
3-Oxopropanoate => Acetyl-CoA. 3-Oxopropanoate + CoA + NADP+ <=> Acetyl-CoA + CO2 + NADPH + H+ (R00706, EC 1.2.1.18). Catalysed by malonate-semialdehyde dehydrogenase (acetylating) / methylmalonate-semialdehyde dehydrogenase: K1I37_13320, K1I37_17475.
(S)-Methylmalonyl-CoA <=> (R)-Methylmalonyl-CoA. (R)-Methylmalonyl-CoA <=> (S)-Methylmalonyl-CoA (R02765, EC 5.1.99.1). Catalysed by methylmalonyl-CoA/ethylmalonyl-CoA epimerase: K1I37_13245.
2-Methylcitrate => (Z)-But-2-ene-1,2,3-tricarboxylate. 2-Methylcitrate <=> (Z)-But-2-ene-1,2,3-tricarboxylate + H2O (R04424, EC 4.2.1.79). Catalysed by 2-methylcitrate dehydratase: K1I37_17790.
(2S,3R)-3-Hydroxybutane-1,2,3-tricarboxylate <=> Succinate. (2S,3R)-3-Hydroxybutane-1,2,3-tricarboxylate <=> Pyruvate + Succinate (R00409, EC 4.1.3.30). Catalysed by methylisocitrate lyase: prpB (K1I37_17785).
Propanoyl-CoA <=> Propionyladenylate. Propionyladenylate + CoA <=> AMP + Propanoyl-CoA (R00926, EC 6.2.1.1). Catalysed by acetyl-CoA synthetase: acs (K1I37_08960).
Propionyladenylate <=> Propanoate. ATP + Propanoate <=> Diphosphate + Propionyladenylate (R01354, EC 6.2.1.1). Catalysed by acetyl-CoA synthetase: acs.
Enzyme N6-(dihydrolipoyl)lysine => Enzyme N6-(lipoyl)lysine. Enzyme N6-(dihydrolipoyl)lysine + NAD+ <=> Enzyme N6-(lipoyl)lysine + NADH + H+ (R07618, EC 1.8.1.4). Catalysed by dihydrolipoyl dehydrogenase: lpdA (K1I37_04675).
Propanoate <=> Propanoyl-CoA. Acetyl-CoA + Propanoate <=> Acetate + Propanoyl-CoA (R00928, EC 2.8.3.1). Catalysed by propionate CoA-transferase: K1I37_17560, K1I37_17545.
Propanoate <=> Propanoyl phosphate. ATP + Propanoate <=> ADP + Propanoyl phosphate (R01353, EC 2.7.2.1). Catalysed by acetate kinase: K1I37_12870.
Propenoyl-CoA => Propanoyl-CoA. Propanoyl-CoA + NADP+ <=> Propenoyl-CoA + NADPH + H+ (R00919, EC 1.3.1.-). Catalysed by acrylyl-CoA reductase (NADPH): K1I37_16750, K1I37_17535.
beta-Alanine <=> 3-Oxopropanoate. beta-Alanine + 2-Oxoglutarate <=> 3-Oxopropanoate + L-Glutamate (R00908, EC 2.6.1.19). Catalysed by 4-aminobutyrate aminotransferase / (S)-3-amino-2-methylpropionate transaminase / 5-aminovalerate transaminase: gabT (K1I37_17715).
Acetyl-CoA => Malonyl-CoA. ATP + Acetyl-CoA + HCO3- <=> ADP + Orthophosphate + Malonyl-CoA (R00742, EC 6.4.1.2). Catalysed by acetyl-CoA carboxylase, biotin carboxylase subunit: accC (K1I37_12275); acetyl-CoA carboxylase carboxyl transferase subunit alpha: K1I37_18145; acetyl-CoA carboxylase carboxyl transferase subunit beta: accD (K1I37_18150); acetyl-CoA carboxylase biotin carboxyl carrier protein: accB (K1I37_12280).
(S)-Methylmalonate semialdehyde => Propanoyl-CoA. (S)-Methylmalonate semialdehyde + CoA + NAD+ <=> Propanoyl-CoA + CO2 + NADH + H+ (R00935, EC 1.2.1.27). Catalysed by malonate-semialdehyde dehydrogenase (acetylating) / methylmalonate-semialdehyde dehydrogenase: K1I37_13320, K1I37_17475.
Succinate <=> Succinyl-CoA. ATP + Succinate + CoA <=> ADP + Orthophosphate + Succinyl-CoA (R00405, EC 6.2.1.5). Catalysed by succinyl-CoA synthetase alpha subunit: sucD (K1I37_09970); succinyl-CoA synthetase beta subunit: sucC (K1I37_09965).
2-Hydroxybutanoic acid <=> 2-Oxobutanoate. 2-Hydroxybutanoic acid + NAD+ <=> 2-Oxobutanoate + NADH + H+ (R01000, EC 1.1.1.27). Catalysed by L-lactate dehydrogenase: K1I37_10655.
Glycerone phosphate => Methylglyoxal. Glycerone phosphate <=> Methylglyoxal + Orthophosphate (R01016, EC 4.2.3.3). Catalysed by methylglyoxal synthase: K1I37_02655.
(S)-Lactaldehyde <=> Methylglyoxal. (S)-Lactaldehyde + NADP+ <=> Methylglyoxal + NADPH + H+ (R02260, EC 1.1.1.283). Catalysed by methylglyoxal/glyoxal reductase: K1I37_06680, K1I37_11660.
Propane-1,2-diol => Propanal. Propane-1,2-diol <=> Propanal + H2O (R02376, EC 4.2.1.28). Catalysed by propanediol dehydratase large subunit: K1I37_11120; propanediol dehydratase small subunit: K1I37_11130.
(S)-Lactate <=> Lactoyl-CoA. Lactoyl-CoA + Propanoate <=> (S)-Lactate + Propanoyl-CoA (R01449, EC 2.8.3.1). Catalysed by propionate CoA-transferase: K1I37_17560, K1I37_17545.

This pathway is Propanoate metabolism - Alicyclobacillus acidoterrestris.
KEGG pathway aaco00640
Class: Metabolism > Carbohydrate metabolism

[Modules complete in this genome]
Methylcitrate cycle (M00982)
